Fatty acid beta-oxidation in Acinetobacter pseudolwoffii

Class: Lipid metabolism. Proteins placed by automatic annotation (unreviewed entries).

Member: long-chain-acyl-CoA dehydrogenase (EC 1.3.8.8); medium-chain acyl-CoA dehydrogenase (EC 1.3.8.7). Genes: F906_01728 (N9M8L5)
  a long-chain 2,3-saturated fatty acyl-CoA + oxidized [electron-transfer flavoprotein] + H(+) = a long-chain (2E)-enoyl-CoA + reduced [electron-transfer flavoprotein] [RHEA:17721]
  a medium-chain 2,3-saturated fatty acyl-CoA + oxidized [electron-transfer flavoprotein] + H(+) = a medium-chain (2E)-enoyl-CoA + reduced [electron-transfer flavoprotein] [RHEA:14477]
Member: acetyl-CoA C-acyltransferase (EC 2.3.1.16). Genes: fadA (F906_02461, N9KNY1)
  an acyl-CoA + acetyl-CoA = a 3-oxoacyl-CoA + CoA [RHEA:21564]
Member: 3-hydroxyacyl-CoA dehydrogenase (EC 1.1.1.35). Genes: F906_02460 (N9KNK4), F906_00431 (N9M958)
  a (3S)-3-hydroxyacyl-CoA + NAD(+) = a 3-oxoacyl-CoA + NADH + H(+) [RHEA:22432]
